Primary bile acid biosynthesis in Bacteroides propionicigenes
Subsystem of 2834112.3 (emmamglass/ProbioticsAndWomensHealth), a genome-scale metabolic model of Bacteroides propionicigenes. It holds 4 reactions and 1 gene.
The model file names no subsystems; reactions are grouped by the subsystem or pathway that their identifiers have in BiGG, VMH, KEGG or MetaCyc, so a group may be only a fragment of its pathway.
The model names genes by KEGG entries, such as mmed:Mame_02196. These are probably homologs, not this organism's own genes.

1. Glycochenodeoxycholate amidohydrolase (rxn02795_c), EC 3.5.1.24
   Glycochenodeoxycholate + H2O <=> Chenodiol + Glycine  (cytosol)
   Genes: mmed:Mame_02196

2. Glycocholate amidohydrolase (rxn04068_c), EC 3.5.1.24
   Glycocholate + H2O <=> Cholate + Glycine  (cytosol)
   Genes: mmed:Mame_02196

3. Taurocholate amidohydrolase (rxn02015_c), EC 3.5.1.24
   Taurocholate + H2O <=> Taurine + Cholate  (cytosol)
   Genes: mmed:Mame_02196

4. chenodeoxycholoyltaurine amidohydrolase (rxn02796_c), EC 3.5.1.24, 3.5.1.74
   Taurochenodeoxycholate + H2O <=> Taurine + Chenodiol  (cytosol)
   Genes: mmed:Mame_02196